D-alanine biosynthesis in Paenibacillus lutimineralis

Class: Amino-acid biosynthesis. Proteins placed by automatic annotation (unreviewed entries).

Sub-pathway: D-alanine from L-alanine
Step 1 of 1: alanine racemase (EC 5.1.1.1). Genes: alr (EI981_13645, A0A3Q9ID75), alr (EI981_22075, A0A3S9V780)
  L-alanine = D-alanine [RHEA:20249]
